Organism: Azoarcus olearius. Proteins placed by automatic annotation (unreviewed entries).

Sub-pathway: (S)-ureidoglycolate from allantoate (aminidohydrolase route)
Step 1 of 1: allantoicase (EC 3.5.3.4). Genes: alc (azo1180, A1K4P2)
  allantoate + H2O = (S)-ureidoglycolate + urea [RHEA:11016]

Not placed at a step:
Member: ureidoglycolate lyase (EC 4.3.2.3). Genes: allA (azo1179, A1K4P1)
  (S)-ureidoglycolate = urea + glyoxylate [RHEA:11304]

Pathway: (S)-allantoin degradation (nitrogen metabolism) in Azoarcus olearius.
